Carbohydrate-active enzymes of one genome, by CAZy family (locus or protein name [GenBank protein]).
Glycoside Hydrolases (GH) in 15 proteins; GlycosylTransferases (GT) in 47 proteins; Carbohydrate Esterases (CE) in 1 proteins; Carbohydrate-Binding Modules (CBM) in 6 proteins

GH3 (1): LB4E_0712 [ANH00121.1]
GH5 (2): LB4E_3780 [ANH02483.1]; LB4E_3822 [ANH02523.1]
GH13 (1): LB4E_2116 [APY25021.1]
GH18 (2): LB4E_2604 [ANH01575.1]; LB4E_1097 [APY24870.1]
GH23 (4): LB4E_3854 [ANH02553.1]; LB4E_2314 [ANH01342.1]; LB4E_3812 [ANH02513.1]; LB4E_2396 [ANH01642.2]
GH36 (1): LB4E_1883 [APY24988.1]
GH42 (1): LB4E_0030 [ANG99591.2]
GH171 (2): LB4E_0889 [ANH00338.1]; LB4E_2321 [ANH01579.1]
GHnc (1): LB4E_3439 [ANH02223.1]
GT2 (18): LB4E_1653 [ANH00834.1]; LB4E_1539 [ANH00745.1]; LB4E_2834 [ANH01760.1]; LB4E_0537 [ANG99975.1]; LB4E_2436 [ANH01442.1]; LB4E_1032 [ANH00370.1]; LB4E_2099 [ANH01183.1]; LB4E_1551 [ANH00753.1]; LB4E_0960 [ANH00316.1]; LB4E_2049 [ANH01138.1]; LB4E_2832 [ANH01758.1]; LB4E_0931 [ANH00297.1]; LB4E_2058 [ANH01147.1]; LB4E_1373 [APY24909.1]; LB4E_1366 [ANH00744.2]; LB4E_1374 [ANH00752.2]; LB4E_1383 (fragment) [ANH00761.2]; LB4E_1368 [APY24908.1]
GT4 (9): LB4E_1114 [ANH00431.1]; LB4E_3457 [ANH02236.1]; LB4E_3714 [ANH02426.1]; LB4E_1291 [ANH00554.1]; LB4E_0201 [ANG99708.1]; LB4E_0176 [APY24724.1]; LB4E_1432 [APY24919.1]; LB4E_2699 [ANH01907.2]; LB4E_0174 [ANG99707.2]
GT9 (2): LB4E_2452 [ANH01451.1]; LB4E_1002 [APY24847.1]
GT19 (1): LB4E_2131 [ANH01199.1]
GT26 (1): LB4E_0956 [ANH00312.1]
GT28 (1): LB4E_1778 [ANH00922.1]
GT30 (1): LB4E_2128 [ANH01414.2]
GT51 (6): LB4E_0348 [ANG99829.1]; LB4E_2329 [ANH01355.1]; LB4E_2810 [APY25110.1]; LB4E_1015 [APY24849.1]; LB4E_0252 [ANG99780.2]; LB4E_2748 [ANH01949.2]
GT89 (2): LB4E_1773 [ANH00919.1]; LB4E_0852 [ANH00304.2]
GT119 (2): LB4E_2234 [ANH01502.1]; LB4E_1572 [ANH00923.2]
GT121 (2): LB4E_1001 [ANH00351.2]; LB4E_0926 (fragment) [APY24833.1]
GTnc (2): LB4E_1554 [ANH00756.1]; LB4E_3323 [ANH02427.2]
CE11 (1): LB4E_1282 [ANH00547.1]
CBM50 (4): LB4E_1354 [ANH00599.1]; LB4E_3324 [ANH02142.1]; LB4E_0391 [ANG99861.1]; LB4E_1482 [ANH00850.2]
CBM50+CBM50 (1): LB4E_0350 [ANG99831.1]
CBMnc (1): LB4E_1432 [ANH00662.1]

Together, these records describe Leptospira borgpetersenii str. 4E.